Transport, Inner Membrane in Comamonas composti DSM 21721 (part 1 of 2)
Subsystem of EMBL GEMs Comamonas composti DSM 21721, a genome-scale metabolic model of Comamonas composti DSM 21721. It holds 176 reactions and 123 genes.
The model file names no subsystems; reactions are grouped by the subsystem or pathway that their identifiers have in BiGG, VMH, KEGG or MetaCyc, so a group may be only a fragment of its pathway.

1. 1,2 diacylglycerol transport via flipping (periplasm to cytoplasm, n-C16:1)
   1,2-Diacyl-sn-glycerol (dihexadec-9-enoyl, n-C16:1) [periplasm] => 1,2-Diacyl-sn-glycerol (dihexadec-9-enoyl, n-C16:1) [cytosol]

2. 2-Acyl-sn-glycero-3-phosphatidate (n-C12:0) transporter via facilitated diffusion (periplasm)
   2-dodecanoyl-sn-glycerol 3-phosphate [periplasm] => 2-dodecanoyl-sn-glycerol 3-phosphate [cytosol]
   Genes: WP_027014491.1

3. 2-Acyl-sn-glycero-3-phosphatidate (n-C14:0) transporter via facilitated diffusion (periplasm)
   2-tetradecanoyl-sn-glycerol 3-phosphate [periplasm] => 2-tetradecanoyl-sn-glycerol 3-phosphate [cytosol]
   Genes: WP_027014491.1

4. 2-Acyl-sn-glycero-3-phosphatidate (n-C14:1) transporter via facilitated diffusion (periplasm)
   2-tetradec-7-enoyl-sn-glycerol 3-phosphate [periplasm] => 2-tetradec-7-enoyl-sn-glycerol 3-phosphate [cytosol]
   Genes: WP_027014491.1

5. 2-Acyl-sn-glycero-3-phosphatidate (n-C16:0) transporter via facilitated diffusion (periplasm)
   2-hexadecanoyl-sn-glycerol 3-phosphate [periplasm] => 2-hexadecanoyl-sn-glycerol 3-phosphate [cytosol]
   Genes: WP_027014491.1

6. 2-Acyl-sn-glycero-3-phosphatidate (n-C16:1) transporter via facilitated diffusion (periplasm)
   2-hexadec-9-enoyl-sn-glycerol 3-phosphate [periplasm] => 2-hexadec-9-enoyl-sn-glycerol 3-phosphate [cytosol]
   Genes: WP_027014491.1

7. 2-Acyl-sn-glycero-3-phosphatidate (n-C18:0) transporter via facilitated diffusion (periplasm)
   2-octadecanoyl-sn-glycerol 3-phosphate [periplasm] => 2-octadecanoyl-sn-glycerol 3-phosphate [cytosol]
   Genes: WP_027014491.1

8. 2-Acyl-sn-glycero-3-phosphatidate (n-C18:1) transporter via facilitated diffusion (periplasm)
   2-octadec-11-enoyl-sn-glycerol 3-phosphate [periplasm] => 2-octadec-11-enoyl-sn-glycerol 3-phosphate [cytosol]
   Genes: WP_027014491.1

9. 2-Acyl-sn-glycero-3-phosphoethanolamine (n-C12:0) transporter via facilitated diffusion (periplasm)
   2-Acyl-sn-glycero-3-phosphoethanolamine (n-C12:0) [periplasm] => 2-Acyl-sn-glycero-3-phosphoethanolamine (n-C12:0) [cytosol]
   Genes: WP_027014491.1

10. 2-Acyl-sn-glycero-3-phosphoethanolamine (n-C14:0) transporter via facilitated diffusion (periplasm)
   2-Acyl-sn-glycero-3-phosphoethanolamine (n-C14:0) [periplasm] => 2-Acyl-sn-glycero-3-phosphoethanolamine (n-C14:0) [cytosol]
   Genes: WP_027014491.1

11. 2-Acyl-sn-glycero-3-phosphoethanolamine (n-C14:1) transporter via facilitated diffusion (periplasm)
   2-Acyl-sn-glycero-3-phosphoethanolamine (n-C14:1) [periplasm] => 2-Acyl-sn-glycero-3-phosphoethanolamine (n-C14:1) [cytosol]
   Genes: WP_027014491.1

12. 2-Acyl-sn-glycero-3-phosphoethanolamine (n-C16:0) transporter via facilitated diffusion (periplasm)
   2-Acyl-sn-glycero-3-phosphoethanolamine (n-C16:0) [periplasm] => 2-Acyl-sn-glycero-3-phosphoethanolamine (n-C16:0) [cytosol]
   Genes: WP_027014491.1

13. 2-Acyl-sn-glycero-3-phosphoethanolamine (n-C16:1) transporter via facilitated diffusion (periplasm)
   2-Acyl-sn-glycero-3-phosphoethanolamine (n-C16:1) [periplasm] => 2-Acyl-sn-glycero-3-phosphoethanolamine (n-C16:1) [cytosol]
   Genes: WP_027014491.1

14. 2-Acyl-sn-glycero-3-phosphoethanolamine (n-C18:0) transporter via facilitated diffusion (periplasm)
   2-Acyl-sn-glycero-3-phosphoethanolamine (n-C18:0) [periplasm] => 2-Acyl-sn-glycero-3-phosphoethanolamine (n-C18:0) [cytosol]
   Genes: WP_027014491.1

15. 2-Acyl-sn-glycero-3-phosphoethanolamine (n-C18:1) transporter via facilitated diffusion (periplasm)
   2-Acyl-sn-glycero-3-phosphoethanolamine (n-C18:1) [periplasm] => 2-Acyl-sn-glycero-3-phosphoethanolamine (n-C18:1) [cytosol]
   Genes: WP_027014491.1

16. 2-Acyl-sn-glycero-3-phosphoglycerol (n-C12:0) transporter via facilitated diffusion (periplasm)
   2-Acyl-sn-glycero-3-phosphoglycerol (n-C12:0) [periplasm] => 2-Acyl-sn-glycero-3-phosphoglycerol (n-C12:0) [cytosol]
   Genes: WP_027014491.1

17. 2-Acyl-sn-glycero-3-phosphoglycerol (n-C14:0) transporter via facilitated diffusion (periplasm)
   2-Acyl-sn-glycero-3-phosphoglycerol (n-C14:0) [periplasm] => 2-Acyl-sn-glycero-3-phosphoglycerol (n-C14:0) [cytosol]
   Genes: WP_027014491.1

18. 2-Acyl-sn-glycero-3-phosphoglycerol (n-C14:1) transporter via facilitated diffusion (periplasm)
   2-Acyl-sn-glycero-3-phosphoglycerol (n-C14:1) [periplasm] => 2-Acyl-sn-glycero-3-phosphoglycerol (n-C14:1) [cytosol]
   Genes: WP_027014491.1

19. 2-Acyl-sn-glycero-3-phosphoglycerol (n-C16:0) transporter via facilitated diffusion (periplasm)
   2-Acyl-sn-glycero-3-phosphoglycerol (n-C16:0) [periplasm] => 2-Acyl-sn-glycero-3-phosphoglycerol (n-C16:0) [cytosol]
   Genes: WP_027014491.1

20. 2-Acyl-sn-glycero-3-phosphoglycerol (n-C16:1) transporter via facilitated diffusion (periplasm)
   2-Acyl-sn-glycero-3-phosphoglycerol (n-C16:1) [periplasm] => 2-Acyl-sn-glycero-3-phosphoglycerol (n-C16:1) [cytosol]
   Genes: WP_027014491.1

21. 2-Acyl-sn-glycero-3-phosphoglycerol (n-C18:0) transporter via facilitated diffusion (periplasm)
   2-Acyl-sn-glycero-3-phosphoglycerol (n-C18:0) [periplasm] => 2-Acyl-sn-glycero-3-phosphoglycerol (n-C18:0) [cytosol]
   Genes: WP_027014491.1

22. 2-Acyl-sn-glycero-3-phosphoglycerol (n-C18:1) transporter via facilitated diffusion (periplasm)
   2-Acyl-sn-glycero-3-phosphoglycerol (n-C18:1) [periplasm] => 2-Acyl-sn-glycero-3-phosphoglycerol (n-C18:1) [cytosol]
   Genes: WP_027014491.1

23. 2DHGLCNkt tpp
   H+ [periplasm] + 2-Dehydro-D-gluconate [periplasm] => H+ [cytosol] + 2-Dehydro-D-gluconate [cytosol]

24. 3,4DHBZ1t LPAREN pp RPAREN
   H+ [periplasm] + 3,4-Dihydroxybenzoate [periplasm] <=> H+ [cytosol] + 3,4-Dihydroxybenzoate [cytosol]
   Genes: WP_051303517.1

25. H+/Isovalerate symport (periplasm)
   H+ [periplasm] + 3-Methylbutanoic acid [periplasm] => H+ [cytosol] + 3-Methylbutanoic acid [cytosol]
   Genes: WP_084454956.1

26. Na+/Isovalerate symport (periplasm)
   Sodium [periplasm] + 3-Methylbutanoic acid [periplasm] => Sodium [cytosol] + 3-Methylbutanoic acid [cytosol]
   Genes: WP_084454956.1

27. 4-hydroxybenzoaldehyde transport in via proton symport  (periplasm)
   H+ [periplasm] + 4-Hydroxybenzaldehyde [periplasm] => H+ [cytosol] + 4-Hydroxybenzaldehyde [cytosol]

28. 4 hydroxyphenylacetate transport in via proton symport periplasm
   H+ [periplasm] + 4-Hydroxyphenylacetate [periplasm] => H+ [cytosol] + 4-Hydroxyphenylacetate [cytosol]
   Genes: WP_027014437.1 or WP_034386556.1 or WP_084455405.1

29. Acetoacetate transport via proton symport  (periplasm)
   Acetoacetate [periplasm] + H+ [periplasm] <=> Acetoacetate [cytosol] + H+ [cytosol]
   Genes: WP_027014044.1

30. Acetate reversible transport via proton symport (periplasm)
   Acetate [periplasm] + H+ [periplasm] <=> Acetate [cytosol] + H+ [cytosol]
   Genes: WP_027013732.1 or WP_084454956.1

31. Na+/Acetate symport (periplasm)
   Acetate [periplasm] + Sodium [periplasm] <=> Acetate [cytosol] + Sodium [cytosol]
   Genes: WP_084454956.1

32. L-alanine transport via ABC system (periplasm)
   ATP [cytosol] + H2O [cytosol] + L-Alanine [periplasm] => ADP [cytosol] + L-Alanine [cytosol] + H+ [cytosol] + Phosphate [cytosol]
   Genes: (WP_027014476.1 and WP_027014996.1 and WP_027014997.1 and WP_027014999.1 and WP_034386931.1) or (WP_027014996.1 and WP_027014997.1 and WP_027014998.1 and WP_027014999.1 and WP_034386931.1)

33. D-alanyl-D-alanine (DalaDala) transport via ABC system (periplasm)
   ATP [cytosol] + H2O [cytosol] + D-Alanyl-D-alanine [periplasm] => ADP [cytosol] + D-Alanyl-D-alanine [cytosol] + H+ [cytosol] + Phosphate [cytosol]
   Genes: (WP_027013708.1 and WP_027015670.1 and WP_027016179.1 and WP_027017163.1 and WP_034388605.1) or (WP_027014652.1 and WP_027015670.1 and WP_027016179.1 and WP_027017163.1 and WP_034388605.1) or (WP_027015670.1 and WP_027016179.1 and WP_027016181.1 and WP_027017161.1 and WP_027017163.1)

34. L-alanine transport in via proton symport (periplasm)
   L-Alanine [periplasm] + H+ [periplasm] => L-Alanine [cytosol] + H+ [cytosol]
   Genes: WP_027017009.1

35. Arsenite efflux via ATP hydrolysis (periplasm), EC 3.6.3.16
   Arsenite [cytosol] + ATP [cytosol] + H2O [cytosol] => ADP [cytosol] + H+ [cytosol] + Phosphate [cytosol] + Arsenite [periplasm]

36. Arsenate reversible transport via symport (periplasm)
   H+ [periplasm] + Arsenate [periplasm] <=> Arsenate [cytosol] + H+ [cytosol]
   Genes: WP_027015413.1

37. L-aspartate transport via ABC system (periplasm), EC 3.6.3.21
   ATP [cytosol] + H2O [cytosol] + L-Aspartate [periplasm] => ADP [cytosol] + L-Aspartate [cytosol] + H+ [cytosol] + Phosphate [cytosol]
   Genes: (WP_027014605.1 and WP_027015083.1 and WP_027015084.1 and WP_027015086.1) or (WP_027015083.1 and WP_027015084.1 and WP_027015085.1 and WP_027015086.1)

38. Aspartate transport via proton symport (2 H) (periplasm)
   L-Aspartate [periplasm] + 2 H+ [periplasm] => L-Aspartate [cytosol] + 2 H+ [cytosol]
   Genes: WP_027013732.1

39. L-aspartate transport in via proton symport (periplasm)
   L-Aspartate [periplasm] + H+ [periplasm] => L-Aspartate [cytosol] + H+ [cytosol]
   Genes: WP_027017237.1

40. Beta-alanine transport in via proton symport (periplasm)
   Beta-Alanine [periplasm] + H+ [periplasm] => Beta-Alanine [cytosol] + H+ [cytosol]
   Genes: WP_027017009.1

41. Butanol transport via proton symport (periplasm)
   H+ [periplasm] + Butanol [periplasm] <=> H+ [cytosol] + Butanol [cytosol]

42. Butanesulfonate transport via ABC system (periplasm)
   ATP [cytosol] + H2O [cytosol] + Butanesulfonate [periplasm] => ADP [cytosol] + Butanesulfonate [cytosol] + H+ [cytosol] + Phosphate [cytosol]
   Genes: (WP_027014328.1 and WP_027014705.1 and WP_034386574.1) or (WP_027014329.1 and WP_027015843.1 and WP_034387134.1)

43. Butyrate transport via proton symport, reversible (periplasm)
   Butyrate (n-C4:0) [periplasm] + H+ [periplasm] <=> Butyrate (n-C4:0) [cytosol] + H+ [cytosol]
   Genes: WP_027014044.1 or WP_084454956.1

44. Butyrate transport via sodium symport (periplasm)
   Butyrate (n-C4:0) [periplasm] + Sodium [periplasm] => Butyrate (n-C4:0) [cytosol] + Sodium [cytosol]
   Genes: WP_084454956.1

45. Benzaldehyde transport in via proton symport (periplasm)
   H+ [periplasm] + Benzaldehyde [periplasm] => H+ [cytosol] + Benzaldehyde [cytosol]

46. Benzoate transport in via proton symport (periplasm)
   H+ [periplasm] + Benzoate [periplasm] => H+ [cytosol] + Benzoate [cytosol]
   Genes: WP_027013732.1 or WP_027015139.1

47. Catechol transport via diffusion   periplasm
   Catechol [periplasm] <=> Catechol [cytosol]

48. L-Cysteinylglycine (Cys-Gly) transport via ABC system (periplasm)
   ATP [cytosol] + H2O [cytosol] + Cys-Gly [periplasm] => ADP [cytosol] + Cys-Gly [cytosol] + H+ [cytosol] + Phosphate [cytosol]
   Genes: (WP_027013708.1 and WP_027015670.1 and WP_027016179.1 and WP_027017163.1 and WP_034388605.1) or (WP_027014652.1 and WP_027015670.1 and WP_027016179.1 and WP_027017163.1 and WP_034388605.1) or (WP_027015670.1 and WP_027016179.1 and WP_027016181.1 and WP_027017161.1 and WP_027017163.1)

49. Choline transport via proton symport (periplasm)
   Choline [periplasm] + H+ [periplasm] => Choline [cytosol] + H+ [cytosol]
   Genes: WP_051303367.1

50. CITt kt
   Citrate [periplasm] + H+ [periplasm] => Citrate [cytosol] + H+ [cytosol]
   Genes: WP_027015732.1 or WP_051303112.1

51. CO2 transporter via diffusion (periplasm)
   CO2 [periplasm] <=> CO2 [cytosol]
   Genes: none (spontaneous)

52. L-carnitine transport via ABC system (periplasm)
   ATP [cytosol] + H2O [cytosol] + L-Carnitine [periplasm] => ADP [cytosol] + L-Carnitine [cytosol] + H+ [cytosol] + Phosphate [cytosol]
   Genes: WP_027014852.1 and WP_027014853.1 and WP_027014854.1

53. L-carnitine outward transport (H+ antiport)
   L-Carnitine [periplasm] + H+ [periplasm] <=> L-Carnitine [cytosol] + H+ [cytosol]
   Genes: WP_027014205.1 or WP_051303112.1

54. D-carnitine transport via ABC system (periplasm)
   ATP [cytosol] + H2O [cytosol] + D-Carnitine [periplasm] => ADP [cytosol] + D-Carnitine [cytosol] + H+ [cytosol] + Phosphate [cytosol]
   Genes: WP_027014852.1 and WP_027014853.1 and WP_027014854.1

55. D-carnitine outward transport (H+ antiport)
   D-Carnitine [periplasm] + H+ [periplasm] <=> D-Carnitine [cytosol] + H+ [cytosol]
   Genes: WP_027014205.1 or WP_051303112.1

56. Chromate transport via ABC system (periplasm)
   ATP [cytosol] + H2O [cytosol] + Chromate [periplasm] => ADP [cytosol] + H+ [cytosol] + Phosphate [cytosol] + Chromate [cytosol]
   Genes: WP_027014953.1 and WP_027014954.1 and WP_027016323.1 and WP_051303263.1

57. Crotonobetaine transport via ABC system (periplasm)
   ATP [cytosol] + H2O [cytosol] + Crotonobetaine [periplasm] => ADP [cytosol] + Crotonobetaine [cytosol] + H+ [cytosol] + Phosphate [cytosol]
   Genes: WP_027014852.1 and WP_027014853.1 and WP_027014854.1

58. Cronobetaine outward transport (H+ antiport)
   Crotonobetaine [periplasm] + H+ [periplasm] <=> Crotonobetaine [cytosol] + H+ [cytosol]
   Genes: WP_027014205.1 or WP_051303112.1

59. D-alanine transport in via proton symport (periplasm)
   D-Alanine [periplasm] + H+ [periplasm] => D-Alanine [cytosol] + H+ [cytosol]
   Genes: WP_027017009.1

60. D-arabinose transport via proton antiport (periplasm)
   H+ [periplasm] + D Arabinose [cytosol] => H+ [cytosol] + D Arabinose [periplasm]
   Genes: WP_027016693.1

61. D-serine transport in via proton symport (periplasm)
   H+ [periplasm] + D-Serine [periplasm] => H+ [cytosol] + D-Serine [cytosol]
   Genes: WP_027017009.1

62. Ethanesulfonate transport via ABC system (periplasm)
   ATP [cytosol] + H2O [cytosol] + Ethanesulfonate [periplasm] => ADP [cytosol] + Ethanesulfonate [cytosol] + H+ [cytosol] + Phosphate [cytosol]
   Genes: (WP_027014328.1 and WP_027014705.1 and WP_034386574.1) or (WP_027016325.1 and WP_027016327.1 and WP_027016328.1)

63. Ethanol reversible transport via diffusion (periplasm)
   Ethanol [periplasm] <=> Ethanol [cytosol]
   Genes: none (spontaneous)

64. Fatty-acid--CoA ligase (isobutanoate transport via vectoral Co-A coupling)
   ATP [cytosol] + CoA [cytosol] + H+ [periplasm] + Isobutyrate [periplasm] => AMP [cytosol] + H+ [cytosol] + Diphosphate [cytosol] + Isobutyryl-CoA [cytosol]

65. Iron (II) transport via ABC system (GTP) (periplasm)
   GTP [cytosol] + H2O [cytosol] + Fe2+ [periplasm] => Fe2+ [cytosol] + GDP [cytosol] + H+ [cytosol] + Phosphate [cytosol]
   Genes: WP_027014712.1

66. Iron (III) transport via ABC system (GTP) (periplasm)
   GTP [cytosol] + H2O [cytosol] + Fe3+ [periplasm] => Fe3+ [cytosol] + GDP [cytosol] + H+ [cytosol] + Phosphate [cytosol]
   Genes: WP_027014712.1

67. Enterochelin transport2 via ABC system periplasm
   ATP [cytosol] + Enterochelin [cytosol] + H2O [cytosol] => ADP [cytosol] + H+ [cytosol] + Phosphate [cytosol] + Enterochelin [periplasm]
   Genes: WP_084455457.1

68. Fumarate transport via proton symport (2 H) (periplasm)
   Fumarate [periplasm] + 2 H+ [periplasm] => Fumarate [cytosol] + 2 H+ [cytosol]
   Genes: WP_027013732.1

69. Sn-glycerol-3-phosphocholine transport via ABC system (periplasm)
   ATP [cytosol] + H2O [cytosol] + Sn-Glycero-3-phosphocholine [periplasm] => ADP [cytosol] + Sn-Glycero-3-phosphocholine [cytosol] + H+ [cytosol] + Phosphate [cytosol]
   Genes: (WP_027014428.1 and WP_027016171.1 and WP_027016172.1 and WP_027016173.1) or (WP_027016171.1 and WP_027016172.1 and WP_027016173.1 and WP_027016174.1)

70. Sn-glycerol-3-phosphoethanolamine transport via ABC system (periplasm)
   ATP [cytosol] + H2O [cytosol] + Sn-Glycero-3-phosphoethanolamine [periplasm] => ADP [cytosol] + Sn-Glycero-3-phosphoethanolamine [cytosol] + H+ [cytosol] + Phosphate [cytosol]
   Genes: (WP_027014428.1 and WP_027016171.1 and WP_027016172.1 and WP_027016173.1) or (WP_027016171.1 and WP_027016172.1 and WP_027016173.1 and WP_027016174.1)

71. Sn-glycerol-3-phosphoglycerol transport via ABC system (periplasm)
   ATP [cytosol] + H2O [cytosol] + Glycerophosphoglycerol [periplasm] => ADP [cytosol] + Glycerophosphoglycerol [cytosol] + H+ [cytosol] + Phosphate [cytosol]
   Genes: (WP_027014428.1 and WP_027016171.1 and WP_027016172.1 and WP_027016173.1) or (WP_027016171.1 and WP_027016172.1 and WP_027016173.1 and WP_027016174.1)

72. Sn-glycerol-3-phosphoethanolamine transport via ABC system (periplasm)
   ATP [cytosol] + H2O [cytosol] + Sn-Glycero-3-phospho-1-inositol [periplasm] => ADP [cytosol] + Sn-Glycero-3-phospho-1-inositol [cytosol] + H+ [cytosol] + Phosphate [cytosol]
   Genes: (WP_027014428.1 and WP_027016171.1 and WP_027016172.1 and WP_027016173.1) or (WP_027016171.1 and WP_027016172.1 and WP_027016173.1 and WP_027016174.1)

73. Sn-glycerol-3-phosphoserine transport via ABC system (periplasm)
   ATP [cytosol] + H2O [cytosol] + Glycerophosphoserine [periplasm] => ADP [cytosol] + Glycerophosphoserine [cytosol] + H+ [cytosol] + Phosphate [cytosol]
   Genes: (WP_027014428.1 and WP_027016171.1 and WP_027016172.1 and WP_027016173.1) or (WP_027016171.1 and WP_027016172.1 and WP_027016173.1 and WP_027016174.1)

74. D-galacturonate transport via proton symport, reversible (periplasm)
   D-Galacturonate [periplasm] + H+ [periplasm] <=> D-Galacturonate [cytosol] + H+ [cytosol]

75. D-glucose transport via ABC system (periplasm), EC 3.6.3.17
   ATP [cytosol] + H2O [cytosol] + D-Glucose [periplasm] => ADP [cytosol] + D-Glucose [cytosol] + H+ [cytosol] + Phosphate [cytosol]
   Genes: WP_027014428.1 and WP_027014429.1 and WP_027014430.1 and WP_027014431.1

76. L-glutamine transport via ABC system (periplasm), EC 3.6.3.21
   ATP [cytosol] + H2O [cytosol] + L-Glutamine [periplasm] => ADP [cytosol] + L-Glutamine [cytosol] + H+ [cytosol] + Phosphate [cytosol]
   Genes: (WP_027014015.1 and WP_051303140.1) or (WP_027016756.1 and WP_027016757.1 and WP_084455409.1)

77. L-glutamate transport via ABC system (periplasm), EC 3.6.3.21
   ATP [cytosol] + H2O [cytosol] + L-Glutamate [periplasm] => ADP [cytosol] + L-Glutamate [cytosol] + H+ [cytosol] + Phosphate [cytosol]
   Genes: (WP_027014605.1 and WP_027015083.1 and WP_027015084.1 and WP_027015086.1) or (WP_027015083.1 and WP_027015084.1 and WP_027015085.1 and WP_027015086.1)

78. L-glutamate transport via proton symport, reversible (periplasm)
   L-Glutamate [periplasm] + H+ [periplasm] <=> L-Glutamate [cytosol] + H+ [cytosol]
   Genes: WP_027017237.1

79. Na+/glutamate symport (periplasm)
   L-Glutamate [periplasm] + Sodium [periplasm] => L-Glutamate [cytosol] + Sodium [cytosol]
   Genes: WP_027015049.1 or WP_051303461.1

80. Sn-Glycerol 2-phosphate transport via ABC system (periplasm)
   ATP [cytosol] + H2O [cytosol] + Glycerol 2-phosphate [periplasm] => ADP [cytosol] + Glycerol 2-phosphate [cytosol] + H+ [cytosol] + Phosphate [cytosol]
   Genes: (WP_027014428.1 and WP_027016171.1 and WP_027016172.1 and WP_027016173.1) or (WP_027016171.1 and WP_027016172.1 and WP_027016173.1 and WP_027016174.1)

81. Sn-Glycerol 3-phosphate transport via ABC system (periplasm), EC 3.6.3.20
   ATP [cytosol] + H2O [cytosol] + Glycerol 3-phosphate [periplasm] => ADP [cytosol] + Glycerol 3-phosphate [cytosol] + H+ [cytosol] + Phosphate [cytosol]
   Genes: (WP_027014428.1 and WP_027016171.1 and WP_027016172.1 and WP_027016173.1) or (WP_027016171.1 and WP_027016172.1 and WP_027016173.1 and WP_027016174.1)

82. Glycerol transport via channel (periplasm)
   Glycerol [cytosol] <=> Glycerol [periplasm]
   Genes: none (spontaneous)

83. Glycine transport in via proton symport (periplasm)
   Glycine [periplasm] + H+ [periplasm] => Glycine [cytosol] + H+ [cytosol]
   Genes: WP_027017009.1

84. H2O transport via diffusion (periplasm)
   H2O [periplasm] <=> H2O [cytosol]
   Genes: WP_027016508.1 (can also be spontaneous)

85. Hexanoate transport via proton symport, reversible (periplasm)
   H+ [periplasm] + Hexanoate (n-C6:0) [periplasm] <=> H+ [cytosol] + Hexanoate (n-C6:0) [cytosol]
   Genes: WP_027014044.1

86. L-histidine transport via ABC system (periplasm), EC 3.6.3.21
   ATP [cytosol] + H2O [cytosol] + L-Histidine [periplasm] => ADP [cytosol] + H+ [cytosol] + L-Histidine [cytosol] + Phosphate [cytosol]
   Genes: WP_027014015.1 and WP_051303140.1

87. L-histidine reversible transport via proton symport (periplasm)
   H+ [periplasm] + L-Histidine [periplasm] <=> H+ [cytosol] + L-Histidine [cytosol]

88. ICITt kt
   H+ [periplasm] + Isocitrate [periplasm] <=> H+ [cytosol] + Isocitrate [cytosol]
   Genes: WP_027015732.1 or WP_051303112.1

89. L-isoleucine transport via ABC system (periplasm)
   ATP [cytosol] + H2O [cytosol] + L-Isoleucine [periplasm] => ADP [cytosol] + H+ [cytosol] + L-Isoleucine [cytosol] + Phosphate [cytosol]
   Genes: (WP_027013781.1 and WP_027013783.1 and WP_027014298.1 and WP_027015409.1 and WP_027016736.1) or (WP_027014476.1 and WP_027014996.1 and WP_027014997.1 and WP_027014999.1 and WP_034386931.1) or (WP_027014996.1 and WP_027014997.1 and WP_027014998.1 and WP_027014999.1 and WP_034386931.1) or (WP_027014996.1 and WP_027014997.1 and WP_027014998.1 and WP_027015409.1 and WP_034386931.1) or (WP_027015407.1 and WP_027015408.1 and WP_027015410.1 and WP_027016245.1 and WP_027016694.1)

90. L-isoleucine reversible transport via proton symport (periplasm)
   H+ [periplasm] + L-Isoleucine [periplasm] <=> H+ [cytosol] + L-Isoleucine [cytosol]
   Genes: WP_027014620.1

91. Isethionate transport via ABC system (periplasm)
   ATP [cytosol] + H2O [cytosol] + Isethionic acid [periplasm] => ADP [cytosol] + H+ [cytosol] + Isethionic acid [cytosol] + Phosphate [cytosol]
   Genes: (WP_027014328.1 and WP_027014705.1 and WP_034386574.1) or (WP_027014329.1 and WP_027015843.1 and WP_034387134.1) or (WP_027016325.1 and WP_027016327.1 and WP_027016328.1)

92. KDO(2)-lipid IV A transport via ABC system (periplasm)
   ATP [cytosol] + H2O [cytosol] + KDO(2)-lipid IV(A) [cytosol] => ADP [cytosol] + H+ [cytosol] + Phosphate [cytosol] + KDO(2)-lipid IV(A) [periplasm]
   Genes: WP_027014125.1 or WP_027015536.1

93. Lactose transport via proton aniport (periplasm)
   Lactose [cytosol] + H+ [periplasm] => H+ [cytosol] + Lactose [periplasm]
   Genes: WP_027016693.1

94. L-leucine transport via ABC system (periplasm)
   ATP [cytosol] + H2O [cytosol] + L-Leucine [periplasm] => ADP [cytosol] + H+ [cytosol] + L-Leucine [cytosol] + Phosphate [cytosol]
   Genes: (WP_027014997.1 and WP_027014998.1 and WP_027015409.1 and WP_034386931.1) or (WP_027013781.1 and WP_027013783.1 and WP_027014298.1 and WP_027015409.1 and WP_027016736.1) or (WP_027014476.1 and WP_027014996.1 and WP_027014997.1 and WP_027014999.1 and WP_034386931.1) or (WP_027014996.1 and WP_027014997.1 and WP_027014998.1 and WP_027014999.1 and WP_034386931.1) or (WP_027014996.1 and WP_027014997.1 and WP_027014998.1 and WP_027015409.1 and WP_034386931.1) or (WP_027015407.1 and WP_027015408.1 and WP_027015410.1 and WP_027016245.1 and WP_027016694.1)